# Dffb
Organism: Mus musculus (translated from human by orthology)
Evidence: text mining, prediction, high-throughput screens or automatic expansion of pathway diagrams; not curated as such by hand
Identifier: O54788
Protein name: DNA fragmentation factor subunit beta

Text-mined or predicted regulation:
Ctcf (Transcriptional repressor CTCF) regulates transcription of Dffb [PAZAR, DoRothEA confidence D; PMID 20219941]
Spi1 (Transcription factor PU.1) induces transcription of Dffb [ExTRI; PMID 18500556]
Tal1 (T-cell acute lymphocytic leukemia protein 1 homolog) regulates transcription of Dffb [PAZAR, DoRothEA confidence D; PMID 21795385]
Transcription factors without a cited paper, each regulates transcription of Dffb: Egr1, Foxa1, Tfap2c [PAZAR, DoRothEA confidence D]; Esr1, Myc, Usf1 [RegNetwork, TRED, DoRothEA confidence D]; Nrf1, Zeb1 [ENCODE-proximal]; Thap1 [ReMap, DoRothEA confidence D]; Usf2 [ARACNe-GTEx, RegNetwork, TRED, DoRothEA confidence D]